L-arginine degradation via AST pathway in Caballeronia concitans

Class: Amino-acid degradation. Proteins placed by automatic annotation (unreviewed entries).

Sub-pathway: L-glutamate and succinate from L-arginine
Step 2 of 5: N-succinylarginine dihydrolase (EC 3.5.3.23). Genes: astB (AWB72_04692, A0A658R2Y7)
  N(2)-succinyl-L-arginine + 2 H2O + 2 H(+) = N(2)-succinyl-L-ornithine + 2 NH4(+) + CO2 [RHEA:19533]
Step 4 of 5: succinylglutamate-semialdehyde dehydrogenase (EC 1.2.1.71). Genes: astD (AWB72_04691, A0A658R2V9)
  N-succinyl-L-glutamate 5-semialdehyde + NAD(+) + H2O = N-succinyl-L-glutamate + NADH + 2 H(+) [RHEA:10812]
Step 5 of 5: succinylglutamate desuccinylase (EC 3.5.1.96). Genes: astE (AWB72_04693, A0A658R2X4)
  N-succinyl-L-glutamate + H2O = L-glutamate + succinate [RHEA:15169]
